Putative Transporters in Planktotalea frisia SH6 1
Subsystem of EMBL GEMs Planktotalea frisia SH6 1, a genome-scale metabolic model of Planktotalea frisia SH6 1. It holds 3 reactions.
The model file names no subsystems; reactions are grouped by the subsystem or pathway that their identifiers have in BiGG, VMH, KEGG or MetaCyc, so a group may be only a fragment of its pathway.

1. Cyanate transport via proton symport (CYNTt2)
   Cyanate [extracellular space] + H+ [extracellular space] → Cyanate [cytosol] + H+ [cytosol]

2. 3-hydroxycinnamic acid transport via proton symport, reversible (HCINNMt2r)
   3-hydroxycinnamic acid [extracellular space] + H+ [extracellular space] ⇌ 3-hydroxycinnamic acid [cytosol] + H+ [cytosol]

3. 3-(3-hydroxyphenyl)propionate transport via proton symport, reversible (HPPPNt2r)
   3-(3-hydroxy-phenyl)propionate [extracellular space] + H+ [extracellular space] ⇌ 3-(3-hydroxy-phenyl)propionate [cytosol] + H+ [cytosol]